L-arabinan degradation in Reinekea blandensis MED297

Class: Glycan metabolism. Proteins placed by automatic annotation (unreviewed entries).

Other members. Genes: MED297_17203 (A4BFK6)
